L-glutamate biosynthesis via GLT pathway in Venturia inaequalis

Class: Amino-acid biosynthesis. Proteins placed by automatic annotation (unreviewed entries).

Sub-pathway: L-glutamate from 2-oxoglutarate and L-glutamine (NAD(+) route)
Step 1 of 1: glutamate synthase (NADH) (EC 1.4.1.14). Genes: EG327_004326 (A0A8H3V2K7)
  2 L-glutamate + NAD(+) = L-glutamine + 2-oxoglutarate + NADH + H(+) [RHEA:13753]
